EMBL GEMs Bacillus solani FJAT 18043: TCA cycle
Organism: Bacillus solani FJAT 18043
4 reactions and 6 genes.
The model file names no subsystems; reactions are grouped by the subsystem or pathway that their identifiers have in BiGG, VMH, KEGG or MetaCyc, so a group may be only a fragment of its pathway.

reaction | equation | compartment | EC | gene rule | PMID
OOR3r: 2-oxoglutarate synthase (rev) | 2-Oxoglutarate + Coenzyme A + H+ + Oxidized ferredoxin -> CO2 + Succinyl-CoA + Reduced ferredoxin | cytosol | 1.2.7.3 | WP_053475739.1 and WP_053475740.1 | -
PC: Pyruvate carboxylase | ATP + Bicarbonate + Pyruvate -> ADP + H+ + Oxaloacetate + Phosphate | cytosol | 6.4.1.1 | WP_053475560.1 or WP_053475561.1 or WP_056683999.1 | -
PDHcr: Pyruvate dehydrogenase (dihydrolipoamide dehydrogenase) reversible | Nicotinamide adenine dinucleotide + Dihydrolipoamide -> H+ + Nicotinamide adenine dinucleotide - reduced + Lipoamide | cytosol | 1.8.1.4 | WP_056683984.1 | -
AKGDa: Oxoglutarate dehydrogenase (lipoamide) | 2-Oxoglutarate + H+ + Lipoamide <-> CO2 + S Succinyldihydrolipoamide | cytosol | 1.2.4.2 | - | -